Organism: Luteipulveratus halotolerans. Proteins placed by automatic annotation (unreviewed entries).

Sub-pathway: L-tryptophan from chorismate
Step 1 of 5: anthranilate synthase (EC 4.1.3.27). Genes: trpE (VV01_09210, A0A0L6CHT9)
  chorismate + L-glutamine = anthranilate + pyruvate + L-glutamate + H(+) [RHEA:21732]
Step 2 of 5: anthranilate phosphoribosyltransferase (EC 2.4.2.18). Genes: trpD (VV01_06950, A0A0L6CNN5)
  N-(5-phospho-beta-D-ribosyl)anthranilate + diphosphate = 5-phospho-alpha-D-ribose 1-diphosphate + anthranilate [RHEA:11768]
Step 4 of 5: indole-3-glycerol-phosphate synthase (EC 4.1.1.48). Genes: trpC (VV01_09195, A0A0L6CHJ4)
  1-(2-carboxyphenylamino)-1-deoxy-D-ribulose 5-phosphate + H(+) = (1S,2R)-1-C-(indol-3-yl)glycerol 3-phosphate + CO2 + H2O [RHEA:23476]
Step 5 of 5: tryptophan synthase (EC 4.2.1.20). Genes: trpA (VV01_09185, A0A0L6CHT4), trpB (VV01_09190, A0A0L6CI32)
  (1S,2R)-1-C-(indol-3-yl)glycerol 3-phosphate + L-serine = D-glyceraldehyde 3-phosphate + L-tryptophan + H2O [RHEA:10532]

Pathway: L-tryptophan biosynthesis (amino-acid biosynthesis) in Luteipulveratus halotolerans.
